A KEGG organism pathway
Organism: Hyphomonadaceae bacterium UKL13-1 (Prokaryotes > Bacteria > Alphaproteobacteria > unclassified Hyphomonadaceae)
Projected from a reference pathway through KEGG orthologs, so not all of it need apply to this organism.

Genes
- AEM38_08955: DNA-directed RNA polymerase subunit beta [K03043; EC 2.7.7.6]
- AEM38_08950: DNA-directed RNA polymerase subunit beta' [K03046; EC 2.7.7.6]
- AEM38_05185: DNA-directed RNA polymerase subunit alpha [K03040; EC 2.7.7.6]
- AEM38_07550: DNA-directed RNA polymerase subunit omega [K03060; EC 2.7.7.6]

Name of this pathway: RNA polymerase - Hyphomonadaceae bacterium UKL13-1
KEGG pathway hbc03020
Class: Genetic Information Processing > Transcription
